One subsystem of AGORA2 Blautia producta ERR171261, a genome-scale metabolic model of Blautia producta ERR171261, version 2.01: 6 reactions and 24 genes.

1. Galactitol-1-phosphate dehydrogenase, EC 1.1.1.251
   Galactitol 1-phosphate + NAD+ <=> H+ + NADH + D-Tagatose 6-phosphate  (cytosol)
   Genes: ERR171261.contigs.RAST.CDS.1298

2. b-galactosidase, EC 3.2.1.23
   H2O + Lactose => D-Galactose + D-glucose  (cytosol)
   Genes: ERR171261.contigs.RAST.CDS.2296 or ERR171261.contigs.RAST.CDS.3158 or ERR171261.contigs.RAST.CDS.3513 or ERR171261.contigs.RAST.CDS.1831 or ERR171261.contigs.RAST.CDS.1895 or ERR171261.contigs.RAST.CDS.3779 or ERR171261.contigs.RAST.CDS.4300 or ERR171261.contigs.RAST.CDS.2027 or ERR171261.contigs.RAST.CDS.3363 or ERR171261.contigs.RAST.CDS.3761 or ERR171261.contigs.RAST.CDS.499 or ERR171261.contigs.RAST.CDS.4664 or ERR171261.contigs.RAST.CDS.5882 or ERR171261.contigs.RAST.CDS.3159 or ERR171261.contigs.RAST.CDS.3458 or ERR171261.contigs.RAST.CDS.924 or ERR171261.contigs.RAST.CDS.4331

3. Galactokinase, EC 2.7.1.6
   ATP + D-Galactose => ADP + D-galactopyranose 1-phosphate + H+  (cytosol)
   Genes: ERR171261.contigs.RAST.CDS.1104 or ERR171261.contigs.RAST.CDS.2111 or ERR171261.contigs.RAST.CDS.2934

4. Galactose-1-Phosphate Uridylyltransferase, EC 2.7.7.10, 2.7.7.64
   D-galactopyranose 1-phosphate + H+ + UTP <=> Diphosphate + UDP-D-galactose(2-)  (cytosol)
   Genes: ERR171261.contigs.RAST.CDS.2933

5. UDPglucose 4-Epimerase, EC 5.1.3.2
   UDPglucose <=> UDP-D-galactose(2-)  (cytosol)
   Genes: ERR171261.contigs.RAST.CDS.1228 or ERR171261.contigs.RAST.CDS.3273

6. UDPglucose-Hexose-1-Phosphate Uridylyltransferase, EC 2.7.7.12
   D-galactopyranose 1-phosphate + UDPglucose <=> D-Glucose 1-phosphate + UDP-D-galactose(2-)  (cytosol)

Genes: ERR171261.contigs.RAST.CDS.1104, ERR171261.contigs.RAST.CDS.2111, ERR171261.contigs.RAST.CDS.2934, ERR171261.contigs.RAST.CDS.2933, ERR171261.contigs.RAST.CDS.1298, ERR171261.contigs.RAST.CDS.2296, ERR171261.contigs.RAST.CDS.3158, ERR171261.contigs.RAST.CDS.3513, ERR171261.contigs.RAST.CDS.1831, ERR171261.contigs.RAST.CDS.1895, ERR171261.contigs.RAST.CDS.3779, ERR171261.contigs.RAST.CDS.4300, ERR171261.contigs.RAST.CDS.2027, ERR171261.contigs.RAST.CDS.3363, ERR171261.contigs.RAST.CDS.3761, ERR171261.contigs.RAST.CDS.499, ERR171261.contigs.RAST.CDS.4664, ERR171261.contigs.RAST.CDS.5882, ERR171261.contigs.RAST.CDS.3159, ERR171261.contigs.RAST.CDS.3458, ERR171261.contigs.RAST.CDS.924, ERR171261.contigs.RAST.CDS.4331, ERR171261.contigs.RAST.CDS.1228, ERR171261.contigs.RAST.CDS.3273

Subsystem: Galactose metabolism